Organism: Zostera marina
Source: MapMan bin assignment (PLAZA 5.0)

Genes assigned to this bin (6):
Zosma01g00220, Zosma01g00230, Zosma02g18230, Zosma03g00180, Zosma05g30720, Zosma06g11550

MapMan bin: Protein homeostasis > ubiquitin-proteasome system > ubiquitin-fold protein conjugation > ubiquitin conjugation (ubiquitylation) > ubiquitin-ligase E3 activities > HECT-type E3 ligase activities > monomeric E3 ubiquitin ligase (HECT)
Identifier: 19.2.2.1.4.1.1
Parent bin: Protein homeostasis > ubiquitin-proteasome system > ubiquitin-fold protein conjugation > ubiquitin conjugation (ubiquitylation) > ubiquitin-ligase E3 activities > HECT-type E3 ligase activities
